(R)-pantothenate biosynthesis in Piromyces finnis

Class: Cofactor biosynthesis. Proteins placed by automatic annotation (unreviewed entries).

Sub-pathway: (R)-pantoate from 3-methyl-2-oxobutanoate
Step 1 of 2: 3-methyl-2-oxobutanoate hydroxymethyltransferase (EC 2.1.2.11). Genes: BCR36DRAFT_278539 (A0A1Y1VJM4)
  (6R)-5,10-methylene-5,6,7,8-tetrahydrofolate + 3-methyl-2-oxobutanoate + H2O = 2-dehydropantoate + (6S)-5,6,7,8-tetrahydrofolate [RHEA:11824]

Sub-pathway: (R)-pantothenate from (R)-pantoate and beta-alanine
Step 1 of 1: pantoate--beta-alanine ligase (AMP-forming) (EC 6.3.2.1). Genes: BCR36DRAFT_350579 (A0A1Y1VCM8)
  (R)-pantoate + beta-alanine + ATP = (R)-pantothenate + AMP + diphosphate + H(+) [RHEA:10912]
